Isopentenyl diphosphate biosynthesis via DXP pathway in Sporosarcina luteola

Class: Isoprenoid biosynthesis. Proteins placed by automatic annotation (unreviewed entries).

Sub-pathway: isopentenyl diphosphate from 1-deoxy-D-xylulose 5-phosphate
Step 1 of 6: 1-deoxy-D-xylulose-5-phosphate reductoisomerase (EC 1.1.1.267). Genes: dxr2 (SLU01_03060, A0A511Z3G4)
  2-C-methyl-D-erythritol 4-phosphate + NADP(+) = 1-deoxy-D-xylulose 5-phosphate + NADPH + H(+) [RHEA:13717]
Step 2 of 6: 2-C-methyl-D-erythritol 4-phosphate cytidylyltransferase (EC 2.7.7.60). Genes: ispD (SLU01_18280, A0A511Z7U4)
  2-C-methyl-D-erythritol 4-phosphate + CTP + H(+) = 4-CDP-2-C-methyl-D-erythritol + diphosphate [RHEA:13429]
Step 3 of 6: 4-(cytidine 5'-diphospho)-2-C-methyl-D-erythritol kinase (EC 2.7.1.148). Genes: ispE (SLU01_32890, A0A511ZC05)
  4-CDP-2-C-methyl-D-erythritol + ATP = 4-CDP-2-C-methyl-D-erythritol 2-phosphate + ADP + H(+) [RHEA:18437]
Step 4 of 6: 2-C-methyl-D-erythritol 2,4-cyclodiphosphate synthase (EC 4.6.1.12). Genes: ispF (SLU01_18270, A0A511Z7U8)
  4-CDP-2-C-methyl-D-erythritol 2-phosphate = 2-C-methyl-D-erythritol 2,4-cyclic diphosphate + CMP [RHEA:23864]
Step 5 of 6: (E)-4-hydroxy-3-methylbut-2-enyl-diphosphate synthase (flavodoxin) (EC 1.17.7.3). Genes: ispG (SLU01_26850, A0A511ZAE4)
  (2E)-4-hydroxy-3-methylbut-2-enyl diphosphate + oxidized [flavodoxin] + H2O + 2 H(+) = 2-C-methyl-D-erythritol 2,4-cyclic diphosphate + reduced [flavodoxin] [RHEA:43604]
Step 6 of 6: 4-hydroxy-3-methylbut-2-enyl diphosphate reductase (EC 1.17.7.4). Genes: ispH (SLU01_26770, A0A511ZA82)
  isopentenyl diphosphate + 2 oxidized [2Fe-2S]-[ferredoxin] + H2O = (2E)-4-hydroxy-3-methylbut-2-enyl diphosphate + 2 reduced [2Fe-2S]-[ferredoxin] + 2 H(+) [RHEA:24488]
  dimethylallyl diphosphate + 2 oxidized [2Fe-2S]-[ferredoxin] + H2O = (2E)-4-hydroxy-3-methylbut-2-enyl diphosphate + 2 reduced [2Fe-2S]-[ferredoxin] + 2 H(+) [RHEA:24825]
